Phosphatidylinositol signaling pathway in Anopheles culicifacies

Class: Signal transduction. Proteins placed by automatic annotation (unreviewed entries).

Other members. Genes: ACUA025947 (A0A182MTK1)
